One subsystem of EMBL GEMs Vibrio sonorensis CAIM 1076, a genome-scale metabolic model of Vibrio sonorensis CAIM 1076: 3 reactions and 1 gene.
The model file names no subsystems; reactions are grouped by the subsystem or pathway that their identifiers have in BiGG, VMH, KEGG or MetaCyc, so a group may be only a fragment of its pathway.

reaction | equation | compartment | EC | gene rule | PMID
Dihydroxy acid dehydratase  2 3 dihydroxy 3 methylpentanoate | (R)-2,3-Dihydroxy-3-methylpentanoate → H2O + R 2 Oxo 3 methylpentanoate | cytosol | - | - | -
Isoleucine dehydrogenase | H2O + L-Isoleucine + NAD+ ⇌ H+ + NADH + Ammonium + R 2 Oxo 3 methylpentanoate | cytosol | 1.4.1.20, 1.4.1.9 | - | -
Gamma glutamyltransferase | Reduced glutathione + H2O ⇌ Cys-Gly + L-Glutamate | extracellular space | 3.4.19, 3.4.19.13 | WP_070962670.1 | -

Subsystem: Amino acids and related molecules